MapMan bin: RNA processing > organelle machinery > RNA modification > C-to-U RNA editing > PPR-type RNA editing factor activities > RNA editing factor (MEF29)
Species: Spirodela polyrhiza
Database: MapMan bin assignment (MapMan store resource 545)
Identifier: 16.6.2.2.4.22
Parent bin: RNA processing > organelle machinery > RNA modification > C-to-U RNA editing > PPR-type RNA editing factor activities

Genes assigned to this bin (1):
- spipo12g0048300
